A KEGG organism pathway
Organism: Chryseoglobus sp. 28M-23 (Prokaryotes > Bacteria > Actinomycetota > Microcella)
The steps and any description are KEGG's general ones. This genome's genes are matched to them by orthology.
Only part of this genome's gene assignments is listed here.

Reactions:
  Malonyl-[acp] methyl ester => 3-Ketoglutaryl-[acp] methyl ester. Malonyl-[acp] methyl ester + Malonyl-[acyl-carrier protein] <=> 3-Ketoglutaryl-[acp] methyl ester + CO2 + Acyl-carrier protein (R10115, EC 2.3.1.179). Catalysed by 3-oxoacyl-[acyl-carrier-protein] synthase II: IE160_05555.
  3-Ketoglutaryl-[acp] methyl ester => 3-Hydroxyglutaryl-[acp] methyl ester. 3-Ketoglutaryl-[acp] methyl ester + NADPH + H+ <=> 3-Hydroxyglutaryl-[acp] methyl ester + NADP+ (R10116, EC 1.1.1.100). Catalysed by 3-oxoacyl-[acyl-carrier protein] reductase: IE160_00210, fabG (IE160_06425), IE160_06665.
  Glutaryl-[acp] methyl ester => 3-Ketopimeloyl-[acp] methyl ester. Glutaryl-[acp] methyl ester + Malonyl-[acyl-carrier protein] <=> 3-Ketopimeloyl-[acp] methyl ester + CO2 + Acyl-carrier protein (R10119, EC 2.3.1.179). Catalysed by 3-oxoacyl-[acyl-carrier-protein] synthase II: IE160_05555.
  3-Ketopimeloyl-[acp] methyl ester => 3-Hydroxypimeloyl-[acp] methyl ester. 3-Ketopimeloyl-[acp] methyl ester + NADPH + H+ <=> 3-Hydroxypimeloyl-[acp] methyl ester + NADP+ (R10120, EC 1.1.1.100). Catalysed by 3-oxoacyl-[acyl-carrier protein] reductase: IE160_00210, fabG, IE160_06665.
  Biotin => Biotinyl-5'-AMP. ATP + Biotin <=> Diphosphate + Biotinyl-5'-AMP (R01074, EC 6.3.4.15). Catalysed by BirA family transcriptional regulator, biotin operon repressor / biotin---[acetyl-CoA-carboxylase] ligase: IE160_10085.
  Biotinyl-5'-AMP => Holo-[carboxylase]. Biotinyl-5'-AMP + Apo-[carboxylase] <=> AMP + Holo-[carboxylase] (R05145, EC 6.3.4.15). Catalysed by BirA family transcriptional regulator, biotin operon repressor / biotin---[acetyl-CoA-carboxylase] ligase: IE160_10085.

This pathway is Biotin metabolism - Chryseoglobus sp. 28M-23.
KEGG pathway chre00780
Class: Metabolism > Metabolism of cofactors and vitamins
